Organism: Carica papaya
Source: MapMan bin assignment (PLAZA 5.0)

Genes assigned to this bin (1):
- Cpa.g.sc523.4

MapMan bin: RNA processing > pre-mRNA splicing > U2-type-intron-specific major spliceosome > U4/U6 U5 small nuclear ribonucleoprotein particle (snRNP) > protein factor (snRNP27)
Identifier: 16.2.1.5.1
Parent bin: RNA processing > pre-mRNA splicing > U2-type-intron-specific major spliceosome > U4/U6 U5 small nuclear ribonucleoprotein particle (snRNP)
